Protein biosynthesis > organelle machinery > mitochondrial ribosome > large ribosomal subunit proteome > component mtRPL6
Musa acuminata, MapMan bin assignment (PLAZA 5.0)

Identifier: 17.7.1.1.7
Parent bin: Protein biosynthesis > organelle machinery > mitochondrial ribosome > large ribosomal subunit proteome

Genes assigned to this bin (1):
- Ma02_g10460
